Organism: Vreelandella glaciei. Proteins placed by automatic annotation (unreviewed entries).

Sub-pathway: N(2)-acetyl-L-ornithine from L-glutamate
Step 1 of 4: amino-acid N-acetyltransferase (EC 2.3.1.1). Genes: argA (HZS80_14290, A0A7Z0RYZ0)
  L-glutamate + acetyl-CoA = N-acetyl-L-glutamate + CoA + H(+) [RHEA:24292]
Step 1 of 4: amino-acid N-acetyltransferase (EC 2.3.1.1); glutamate N-acetyltransferase (EC 2.3.1.35). Genes: argJ (HZS80_00705, A0A7Z0LPJ1)
  L-glutamate + acetyl-CoA = N-acetyl-L-glutamate + CoA + H(+) [RHEA:24292]
  N(2)-acetyl-L-ornithine + L-glutamate = N-acetyl-L-glutamate + L-ornithine [RHEA:15349]
Step 2 of 4: acetylglutamate kinase (EC 2.7.2.8). Genes: argB (HZS80_05230, A0A7Z0LRC5)
  N-acetyl-L-glutamate + ATP = N-acetyl-L-glutamyl 5-phosphate + ADP [RHEA:14629]
Step 3 of 4: N-acetyl-gamma-glutamyl-phosphate reductase (EC 1.2.1.38). Genes: argC (HZS80_12630, A0A7Z0LTZ1)
  N-acetyl-L-glutamate 5-semialdehyde + phosphate + NADP(+) = N-acetyl-L-glutamyl 5-phosphate + NADPH + H(+) [RHEA:21588]
Step 4 of 4: acetylornithine transaminase (EC 2.6.1.11). Genes: argD (HZS80_14175, A0A7Z0LUI1)
  N(2)-acetyl-L-ornithine + 2-oxoglutarate = N-acetyl-L-glutamate 5-semialdehyde + L-glutamate [RHEA:18049]

Sub-pathway: carbamoyl phosphate from bicarbonate
Step 1 of 1: carbamoyl-phosphate synthase (glutamine-hydrolyzing) (EC 6.3.5.5). Genes: carA (HZS80_17455, A0A7Z0LVR4)
  hydrogencarbonate + L-glutamine + 2 ATP + H2O = carbamoyl phosphate + L-glutamate + 2 ADP + phosphate + 2 H(+) [RHEA:18633]
  L-glutamine + H2O = L-glutamate + NH4(+) [RHEA:15889]
Step 1 of 1: carbamoyl-phosphate synthase (glutamine-hydrolyzing) (EC 6.3.5.5); carbamoyl-phosphate synthase (ammonia) (EC 6.3.4.16). Genes: carB (HZS80_17450, A0A7Z0LVK6)
  hydrogencarbonate + L-glutamine + 2 ATP + H2O = carbamoyl phosphate + L-glutamate + 2 ADP + phosphate + 2 H(+) [RHEA:18633]
  hydrogencarbonate + NH4(+) + 2 ATP = carbamoyl phosphate + 2 ADP + phosphate + 2 H(+) [RHEA:18029]

Sub-pathway: L-arginine from L-ornithine and carbamoyl phosphate
Step 2 of 3: argininosuccinate synthase (EC 6.3.4.5). Genes: argG (HZS80_03560, A0A7Z0LQN2)
  L-citrulline + L-aspartate + ATP = 2-(N(omega)-L-arginino)succinate + AMP + diphosphate + H(+) [RHEA:10932]
Step 3 of 3: argininosuccinate lyase (EC 4.3.2.1). Genes: argH (HZS80_02165, A0A7Z0LQ58)
  2-(N(omega)-L-arginino)succinate = fumarate + L-arginine [RHEA:24020]

Pathway: L-arginine biosynthesis (amino-acid biosynthesis) in Vreelandella glaciei.
